Cellular response to chemical stress

Organism: Dictyostelium discoideum
Source: Reactome R-DDI-9711123; GO: cellular response to chemical stress (GO:0062197)

Inferred computationally, by protein orthology, from the curated human pathway; names of forms and residue numbers follow that pathway's proteins.

Parent pathway: Cellular responses to stress
Child pathways:
- Detoxification of Reactive Oxygen Species
- Cytoprotection by HMOX1
- KEAP1-NFE2L2 pathway

PMID: 16601269, 32189037, 20840865, 28230817, 30327380, 24179613, 30644759, 22515967

Participating genes (sub-pathways included) (66): DDB_G0271372, DDB_G0279427, DDB_G0284939, DDB_G0290491, abcC8, adrm1-1, atg8, catA, ccs, cdcD, culC, cytC, gsr, noxA, noxB, noxC, nploc4, prdx4, prdx5, psmA1, psmA2, psmA3, psmA4, psmA5, psmA6, psmA7, psmB2, psmB3, psmB4-1, psmB5, psmB6, psmB7, psmC1, psmC2, psmC3, psmC4, psmC5, psmC6, psmD1, psmD11, psmD12, psmD13, psmD14, psmD2, psmD3, psmD6, psmD7, psmD8-1, rbx1, sod2, sodA, sodB, sodC, sodD, sodE, sodF, ubqB, ubqD, ubqF, ubqG, ubqH, ubqI, ubqJ, ubqO, ubxd7, ufd1